Organism: Acinetobacter variabilis. Proteins placed by automatic annotation (unreviewed entries).

Sub-pathway: CMP-3-deoxy-D-manno-octulosonate from 3-deoxy-D-manno-octulosonate and CTP
Step 1 of 1: 3-deoxy-manno-octulosonate cytidylyltransferase (EC 2.7.7.38). Genes: kdsB (F969_02318, N8VGR8)
  3-deoxy-alpha-D-manno-oct-2-ulosonate + CTP = CMP-3-deoxy-beta-D-manno-octulosonate + diphosphate [RHEA:23448]

Pathway: CMP-3-deoxy-D-manno-octulosonate biosynthesis (nucleotide-sugar biosynthesis) in Acinetobacter variabilis.
